SLAMF1
Organism: Canis lupus familiaris
Protein name: Signaling lymphocytic activation molecule

Ligands in cell-cell communication lists:
1. SLAMF1 (Signaling lymphocytic activation molecule): listed by ConnectomeDB2025; inferred from the human pair; PMID 25799045, 30058241